D-ribose degradation in Amycolatopsis pithecellobii

Class: Carbohydrate metabolism. Proteins placed by automatic annotation (unreviewed entries).

Sub-pathway: D-ribose 5-phosphate from beta-D-ribopyranose
Step 2 of 2: ribokinase (EC 2.7.1.15). Genes: rbsK (GKO32_19645, A0A6N7Z5Z2)
  D-ribose + ATP = D-ribose 5-phosphate + ADP + H(+) [RHEA:13697]
